# Solute transport > primary active transport > V-type ATPase complex > assembly factor (VMA21)

Organism: Avicennia marina
Source: MapMan bin assignment (PLAZA 5.0)

Genes assigned to this bin (1):
- MSTRG.22460

Identifier: 24.1.1.3
Parent bin: Solute transport > primary active transport > V-type ATPase complex
